Organism: Nocardia fluminea. Proteins placed by automatic annotation (unreviewed entries).

Sub-pathway: (S)-allantoin from urate
Step 1 of 3: factor independent urate hydroxylase (EC 1.7.3.3). Genes: ATK86_3536 (A0A2N3VBZ7)
  urate + O2 + H2O = 5-hydroxyisourate + H2O2 [RHEA:21368]

Pathway: urate degradation (purine metabolism) in Nocardia fluminea.
